IMP biosynthesis via de novo pathway in Actinophytocola algeriensis

Class: Purine metabolism. Proteins placed by automatic annotation (unreviewed entries).

Sub-pathway: IMP from 5-formamido-1-(5-phospho-D-ribosyl)imidazole-4-carboxamide
Step 1 of 1: IMP cyclohydrolase (EC 3.5.4.10); phosphoribosylaminoimidazolecarboxamide formyltransferase (EC 2.1.2.3). Genes: purH (FHR82_008381, A0A7W7QEF6)
  IMP + H2O = 5-formamido-1-(5-phospho-D-ribosyl)imidazole-4-carboxamide [RHEA:18445]
  (6R)-10-formyltetrahydrofolate + 5-amino-1-(5-phospho-beta-D-ribosyl)imidazole-4-carboxamide = 5-formamido-1-(5-phospho-D-ribosyl)imidazole-4-carboxamide + (6S)-5,6,7,8-tetrahydrofolate [RHEA:22192]

Sub-pathway: N(1)-(5-phospho-D-ribosyl)glycinamide from 5-phospho-alpha-D-ribose 1-diphosphate
Step 1 of 2: amidophosphoribosyltransferase (EC 2.4.2.14). Genes: purF (FHR82_002708, A0A7W7Q424)
  5-phospho-beta-D-ribosylamine + L-glutamate + diphosphate = 5-phospho-alpha-D-ribose 1-diphosphate + L-glutamine + H2O [RHEA:14905]
Step 2 of 2: phosphoribosylamine--glycine ligase (EC 6.3.4.13). Genes: purD (FHR82_002753, A0A7W7Q457)
  5-phospho-beta-D-ribosylamine + glycine + ATP = N(1)-(5-phospho-beta-D-ribosyl)glycinamide + ADP + phosphate + H(+) [RHEA:17453]

Sub-pathway: N(2)-formyl-N(1)-(5-phospho-D-ribosyl)glycinamide from N(1)-(5-phospho-D-ribosyl)glycinamide (10-formyl THF route)
Step 1 of 1: phosphoribosylglycinamide formyltransferase 1 (EC 2.1.2.2). Genes: purN (FHR82_008380, A0A7W7QF16)
  N(1)-(5-phospho-beta-D-ribosyl)glycinamide + (6R)-10-formyltetrahydrofolate = N(2)-formyl-N(1)-(5-phospho-beta-D-ribosyl)glycinamide + (6S)-5,6,7,8-tetrahydrofolate + H(+) [RHEA:15053]

Sub-pathway: 5-amino-1-(5-phospho-D-ribosyl)imidazole from N(2)-formyl-N(1)-(5-phospho-D-ribosyl)glycinamide
Step 1 of 2: phosphoribosylformylglycinamidine synthase (EC 6.3.5.3). Genes: purS (FHR82_002725, A0A7W7Q3T6), purL (FHR82_002723, A0A7W7Q435)
  N(2)-formyl-N(1)-(5-phospho-beta-D-ribosyl)glycinamide + L-glutamine + ATP + H2O = 2-formamido-N(1)-(5-O-phospho-beta-D-ribosyl)acetamidine + L-glutamate + ADP + phosphate + H(+) [RHEA:17129]
Step 1 of 2: phosphoribosylformylglycinamidine synthase (EC 6.3.5.3); glutaminase (EC 3.5.1.2). Genes: purQ (FHR82_002724, A0A7W7Q3Y7)
  N(2)-formyl-N(1)-(5-phospho-beta-D-ribosyl)glycinamide + L-glutamine + ATP + H2O = 2-formamido-N(1)-(5-O-phospho-beta-D-ribosyl)acetamidine + L-glutamate + ADP + phosphate + H(+) [RHEA:17129]
  L-glutamine + H2O = L-glutamate + NH4(+) [RHEA:15889]
Step 2 of 2: phosphoribosylformylglycinamidine cyclo-ligase (EC 6.3.3.1). Genes: purM (FHR82_002707, A0A7W7Q405)
  2-formamido-N(1)-(5-O-phospho-beta-D-ribosyl)acetamidine + ATP = 5-amino-1-(5-phospho-beta-D-ribosyl)imidazole + ADP + phosphate + H(+) [RHEA:23032]

Sub-pathway: 5-amino-1-(5-phospho-D-ribosyl)imidazole-4-carboxylate from 5-amino-1-(5-phospho-D-ribosyl)imidazole (N5-CAIR route)
Step 1 of 2: 5-(carboxyamino)imidazole ribonucleotide synthase (EC 6.3.4.18). Genes: purK (FHR82_000113, A0A7W7PZ75)
  5-amino-1-(5-phospho-beta-D-ribosyl)imidazole + hydrogencarbonate + ATP = 5-carboxyamino-1-(5-phospho-D-ribosyl)imidazole + ADP + phosphate + 2 H(+) [RHEA:19317]
Step 2 of 2: 5-(carboxyamino)imidazole ribonucleotide mutase (EC 5.4.99.18). Genes: purE (FHR82_000114, A0A7W7PZ30)
  5-carboxyamino-1-(5-phospho-D-ribosyl)imidazole + H(+) = 5-amino-1-(5-phospho-D-ribosyl)imidazole-4-carboxylate [RHEA:13193]

Sub-pathway: 5-amino-1-(5-phospho-D-ribosyl)imidazole-4-carboxamide from 5-amino-1-(5-phospho-D-ribosyl)imidazole-4-carboxylate
Step 1 of 2: phosphoribosylaminoimidazolesuccinocarboxamide synthase (EC 6.3.2.6). Genes: purC (FHR82_008813, A0A7W7VJG9)
  5-amino-1-(5-phospho-D-ribosyl)imidazole-4-carboxylate + L-aspartate + ATP = (2S)-2-[5-amino-1-(5-phospho-beta-D-ribosyl)imidazole-4-carboxamido]succinate + ADP + phosphate + 2 H(+) [RHEA:22628]
Step 2 of 2: adenylosuccinate lyase (EC 4.3.2.2). Genes: FHR82_002735 (A0A7W7Q3S4)
  (2S)-2-[5-amino-1-(5-phospho-beta-D-ribosyl)imidazole-4-carboxamido]succinate = 5-amino-1-(5-phospho-beta-D-ribosyl)imidazole-4-carboxamide + fumarate [RHEA:23920]
  N(6)-(1,2-dicarboxyethyl)-AMP = fumarate + AMP [RHEA:16853]

Sub-pathway: formate from 10-formyl-5,6,7,8-tetrahydrofolate
Step 1 of 1: formyltetrahydrofolate deformylase (EC 3.5.1.10). Genes: purU (FHR82_008064, A0A7W7QE03)
  (6R)-10-formyltetrahydrofolate + H2O = (6S)-5,6,7,8-tetrahydrofolate + formate + H(+) [RHEA:19833]
